A KEGG organism pathway
Organism: Glossina fuscipes (tsetse fly) (Eukaryotes > Animals > Insects > Diptera)
Derived from the reference map by orthology, which does not show that the pathway is active here.

[Genes]
shot (119638285): microtubule-actin cross-linking factor 1 isoform X1 [K10382]
LanA (119645130): laminin subunit alpha [K06240]
vkg (119635465): collagen alpha-1(IV) chain [K06237]
119644478: collagen alpha-1(IV) chain-like [K06237]
119644481: collagen alpha-1(IV) chain-like [K06237]
Liprin-gamma (119636098): kazrin isoform X1 [K28344]
119633799: annulin isoform X1 [K05619; EC 2.3.2.13]
Fatp3 (119636484): long-chain fatty acid transport protein 4 [K08745; EC 6.2.1.-]
119637969: long-chain fatty acid transport protein 1-like [K08745; EC 6.2.1.-]
119642517: long-chain fatty acid transport protein 1-like isoform X1 [K08745; EC 6.2.1.-]
lace (119633506): serine palmitoyltransferase 2 [K00654; EC 2.3.1.50]
Spt-I (119636746): serine palmitoyltransferase 1 [K00654; EC 2.3.1.50]
Kdsr (119642781): 3-ketodihydrosphingosine reductase [K04708; EC 1.1.1.102]
GlcT (119643731): ceramide glucosyltransferase isoform X1 [K00720; EC 2.4.1.80]
119634872: lysosomal acid glucosylceramidase [K01201; EC 3.2.1.45]
119633513: non-lysosomal glucosylceramidase isoform X1 [K17108; EC 3.2.1.45]
mts (119633440): serine/threonine-protein phosphatase PP2A [K04382; EC 3.1.3.16]
Pp2A-29B (119633738): serine/threonine-protein phosphatase PP2A 65 kDa regulatory subunit isoform X1 [K03456]
tws (119640740): protein phosphatase PP2A 55 kDa regulatory subunit isoform X1 [K04354]
119638213: serine/threonine-protein phosphatase 2A regulatory subunit B'' subunit gamma-like isoform X1 [K11583]
119639260: putative mediator of RNA polymerase II transcription subunit 26 [K11583]
119636363: serine/threonine-protein phosphatase 2A 56 kDa regulatory subunit epsilon isoform-like [K11584]
wdb (119640085): serine/threonine-protein phosphatase 2A 56 kDa regulatory subunit epsilon isoform [K11584]
wrd (119641456): serine/threonine-protein phosphatase 2A 56 kDa regulatory subunit gamma isoform isoform X1 [K11584]
119641730: serine/threonine-protein phosphatase 2A 56 kDa regulatory subunit epsilon isoform-like [K11584]
Fur1 (119642809): furin-like protease 1 [K01349; EC 3.4.21.75]
119644625: furin-like protease 2 [K01349; EC 3.4.21.75]
119632662: uncharacterized protein LOC119632662 [K24552; EC 3.4.23.-]
119638328: uncharacterized protein LOC119638328 [K24552; EC 3.4.23.-]
119641780: uncharacterized protein LOC119641780 [K24552; EC 3.4.23.-]
119637076: bleomycin hydrolase isoform X1 [K01372; EC 3.4.22.40]

Name of this pathway: Cornified envelope formation - Glossina fuscipes (tsetse fly)
KEGG pathway gfs04382
Class: Organismal Systems > Development and regeneration
